Proteasomal Pup-dependent pathway in Micromonospora citrea

Class: Protein degradation. Proteins placed by automatic annotation (unreviewed entries).

Other members. Genes: pafA (GA0070606_6192, A0A1C6W1Y3), prcB (GA0070606_6190, A0A1C6W1Y6), pup (GA0070606_6188, A0A1C6W226), prcA (GA0070606_6191, A0A1C6W286)
